tRNA modification in Musicola paradisiaca Ech703

Genome GCF_000023545.1 (Gammaproteobacteria); 42 of 67 orthologous groups present.

- DusA, tRNA-dihydrouridine synthase (COG0042; EC 1.3.1.91): DD703_RS03730 (WP_012764374.1, 335 aa), DD703_RS12010 (WP_015854099.1, 320 aa), DD703_RS18375 (WP_015855342.1, 321 aa)
  (1) 5,6-dihydrouridine(20) in tRNA + NADP(+) = uridine(20) in tRNA + NADPH + H(+). (2) 5,6-dihydrouridine(20) in tRNA + NAD(+) = uridine(20) in tRNA + NADH + H(+)
- MiaA, tRNA A37 N6-isopentenylltransferase MiaA (COG0324; EC 2.5.1.75): DD703_RS02725 (WP_012764164.1, 313 aa)
  adenosine(37) in tRNA + dimethylallyl diphosphate = N(6)-dimethylallyladenosine(37) in tRNA + diphosphate
- MiaB, tRNA A37 methylthiotransferase MiaB (COG0621; EC 2.8.4.3): DD703_RS05545 (WP_023638187.1, 474 aa), DD703_RS11480 (WP_015853994.1, 467 aa)
  N(6)-dimethylallyladenosine(37) in tRNA + (sulfur carrier)-SH + AH2 + 2 S-adenosyl-L-methionine = 2-methylsulfanyl-N(6)-dimethylallyladenosine(37) in tRNA + (sulfur carrier)-H + 5'-deoxyadenosine + L-methionine + A + S-adenosyl-L-homocysteine + 2 H(+)
- MiaE, tRNA isopentenyl-2-thiomethyl-A37 hydroxylase MiaE (COG4445): DD703_RS05090 (WP_012764638.1, 252 aa)
- TsaB, tRNA A37 threonylcarbamoyladenosine modification protein TsaB (COG1214): DD703_RS10045 (WP_015853711.1, 233 aa)
- TsaC, tRNA A37 threonylcarbamoyladenosine synthetase subunit TsaC/SUA5/YrdC (COG0009; EC 2.7.7.87): DD703_RS02210 (WP_012764074.1, 189 aa), DD703_RS09630 (WP_012765537.1, 206 aa)
  L-threonine + hydrogencarbonate + ATP = L-threonylcarbamoyladenylate + diphosphate + H2O
- TsaD, tRNA A37 threonylcarbamoyltransferase TsaD (COG0533; EC 2.3.1.234): DD703_RS16750 (WP_015855029.1, 337 aa)
  L-threonylcarbamoyladenylate + adenosine(37) in tRNA = N(6)-L-threonylcarbamoyladenosine(37) in tRNA + AMP + H(+)
- TsaE, tRNA A37 threonylcarbamoyladenosine biosynthesis protein TsaE (COG0802): DD703_RS02710 (WP_012764161.1, 157 aa)
- TcdA, tRNA A37 threonylcarbamoyladenosine dehydratase (COG1179): DD703_RS11685 (WP_226376718.1, 491 aa), DD703_RS14935 (WP_015854674.1, 275 aa)
- TrmB, tRNA G46 N7-methylase TrmB (COG0220; EC 2.1.1.33): DD703_RS15075 (WP_015854700.1, 239 aa)
  guanosine(46) in tRNA + S-adenosyl-L-methionine = N(7)-methylguanosine(46) in tRNA + S-adenosyl-L-homocysteine
- TrmD, tRNA G37 N-methylase TrmD (COG0336; EC 2.1.1.228): DD703_RS14255 (WP_015854537.1, 249 aa)
  guanosine(37) in tRNA + S-adenosyl-L-methionine = N(1)-methylguanosine(37) in tRNA + S-adenosyl-L-homocysteine + H(+)
- MnmA, tRNA U34 2-thiouridine synthase MnmA/TrmU, contains the PP-loop ATPase domain (COG0482; EC 2.8.1.13): DD703_RS10290 (WP_015853760.1, 370 aa)
  S-sulfanyl-L-cysteinyl-[protein] + uridine(34) in tRNA + AH2 + ATP = 2-thiouridine(34) in tRNA + L-cysteinyl-[protein] + A + AMP + diphosphate + H(+)
- MnmC, tRNA U34 5-methylaminomethyl-2-thiouridine-forming methyltransferase MnmC (COG4121; EC 2.1.1.61): DD703_RS12865 (WP_015854269.1, 675 aa)
  5-aminomethyl-2-thiouridine(34) in tRNA + S-adenosyl-L-methionine = 5-methylaminomethyl-2-thiouridine(34) in tRNA + S-adenosyl-L-homocysteine + H(+)
- MnmE, tRNA U34 5-carboxymethylaminomethyl modifying GTPase MnmE/TrmE (COG0486): DD703_RS20165 (WP_015855676.1, 453 aa)
- MnmG, tRNA U34 5-carboxymethylaminomethyl modifying enzyme MnmG/GidA (COG0445): DD703_RS19920 (WP_015855629.1, 629 aa)
- PcnB, tRNA nucleotidyltransferase/poly(A) polymerase (COG0617; EC 2.7.7.72): DD703_RS04150 (WP_012764458.1, 412 aa), DD703_RS14050 (WP_071597706.1, 468 aa)
  a tRNA precursor + 2 CTP + ATP = a tRNA with a 3' CCA end + 3 diphosphate
- QueA, S-adenosylmethionine:tRNA-ribosyltransferase-isomerase (queuine synthetase) (COG0809; EC 2.4.99.17): DD703_RS14500 (WP_041725328.1, 360 aa)
  7-aminomethyl-7-carbaguanosine(34) in tRNA + S-adenosyl-L-methionine = epoxyqueuosine(34) in tRNA + adenine + L-methionine + 2 H(+)
- QueC, 7-cyano-7-deazaguanine synthase (queuosine biosynthesis) (COG0603; EC 6.3.4.20): DD703_RS14315 (WP_015854548.1, 231 aa)
  7-carboxy-7-carbaguanine + NH4(+) + 2 ATP = 7-cyano-7-carbaguanine + 2 AMP + 2 diphosphate + 2 H(+)
- QueD, 6-pyruvoyl-tetrahydropterin synthase (COG0720; EC 4.1.2.50): DD703_RS04285 (WP_012764485.1, 121 aa)
  7,8-dihydroneopterin 3'-triphosphate + H2O = 6-carboxy-5,6,7,8-tetrahydropterin + triphosphate + acetaldehyde + 2 H(+)
- QueE, 7-carboxy-7-deazaguanine synthase NrdG/QueE (COG0602; EC:4.3.99.3): DD703_RS04280 (WP_012764484.1, 224 aa), DD703_RS17825 (WP_015855236.1, 154 aa)
  6-carboxy-5,6,7,8-tetrahydropterin + H(+) = 7-carboxy-7-carbaguanine + NH4(+)
- QueFC, NADPH-dependent 7-cyano-7-deazaguanine reductase QueF, C-terminal domain (COG0780; EC 1.7.1.13): DD703_RS15740 (WP_015854828.1, 280 aa)
  7-aminomethyl-7-carbaguanine + 2 NADP(+) = 7-cyano-7-carbaguanine + 2 NADPH + 3 H(+)
- QueG, Epoxyqueuosine reductase QueG (queuosine biosynthesis) (COG1600; EC 1.17.99.6): DD703_RS02700 (WP_012764159.1, 379 aa)
  epoxyqueuosine(34) in tRNA + AH2 = queuosine(34) in tRNA + A + H2O
- SpoU, tRNA G18 (ribose-2'-O)-methylase SpoU (COG0566; EC 2.1.1.34): DD703_RS03950 (WP_012764419.1, 244 aa), DD703_RS04465 (WP_012764514.1, 349 aa), DD703_RS19745 (WP_015855596.1, 230 aa)
  guanosine(18) in tRNA + S-adenosyl-L-methionine = 2'-O-methylguanosine(18) in tRNA + S-adenosyl-L-homocysteine + H(+)
- TadA, tRNA(Arg) A34 adenosine deaminase TadA (COG0590; EC 3.5.4.33): DD703_RS13780 (WP_015854455.1, 164 aa)
  adenosine(34) in tRNA + H2O + H(+) = inosine(34) in tRNA + NH4(+)
- RluF, tRNA(Tyr)-35 pseudouridylate synthase RluF (COG1187): DD703_RS09625 (WP_012765536.1, 289 aa), DD703_RS10280 (WP_015853758.1, 208 aa), DD703_RS11725 (WP_015854042.1, 232 aa)
- Tgt, Queuine/archaeosine tRNA-ribosyltransferase (COG0343; EC 2.4.2.29): DD703_RS14495 (WP_015854584.1, 387 aa)
  7-aminomethyl-7-carbaguanine + guanosine(34) in tRNA = 7-aminomethyl-7-carbaguanosine(34) in tRNA + guanine
- TilS, tRNA(Ile)-lysidine synthase TilS/MesJ or tRNA-C32 2-thiocytidine synthase TtcA (COG0037; EC 6.3.4.19;EC 2.8.1.-): DD703_RS08675 (WP_012765351.1, 313 aa), DD703_RS14755 (WP_015854638.1, 448 aa)
  cytidine(34) in tRNA(Ile2) + L-lysine + ATP = lysidine(34) in tRNA(Ile2) + AMP + diphosphate + H(+)
- TmcA, tRNA(Met) C34 N-acetyltransferase TmcA (COG1444; EC 2.3.1.193): DD703_RS05385 (WP_012764698.1, 675 aa)
  cytidine(34) in elongator tRNA(Met) + acetyl-CoA + ATP + H2O = N(4)-acetylcytidine(34) in elongator tRNA(Met) + ADP + phosphate + CoA + H(+)
- Trm4, tRNA-C34 or C48 C5-methylase Trm4/Trm9 (COG0144; EC:2.1.1.229;EC 2.1.1.-): DD703_RS02185 (WP_012764068.1, 431 aa), DD703_RS10370 (WP_015853775.1, 481 aa)
  5-(carboxymethyl)uridine(34) in tRNA + S-adenosyl-L-methionine = 5-(2-methoxy-2-oxoethyl)uridine(34) in tRNA + S-adenosyl-L-homocysteine
- Trm7, tRNA-C32/G34 (ribose-2'-O)-methylase Trm7 (COG0293; EC 2.1.1.205): DD703_RS16685 (WP_015855015.1, 209 aa)
  cytidine(32)/guanosine(34) in tRNA + 2 S-adenosyl-L-methionine = 2'-O-methylcytidine(32)/2'-O-methylguanosine(34) in tRNA + 2 S-adenosyl-L-homocysteine + 2 H(+)
- TrmA, tRNA/tmRNA/rRNA uracil-C5-methylase, TrmA/RlmC/RlmD family (COG2265; EC 2.1.1.35;EC 2.1.1.189;EC 2.1.1.190): DD703_RS04240 (WP_012764476.1, 442 aa), DD703_RS18935 (WP_015855429.1, 367 aa)
  uridine(54) in tRNA + S-adenosyl-L-methionine = 5-methyluridine(54) in tRNA + S-adenosyl-L-homocysteine + H(+); uridine(747) in 23S rRNA + S-adenosyl-L-methionine = 5-methyluridine(747) in 23S rRNA + S-adenosyl-L-homocysteine + H(+); uridine(1939) in 23S rRNA + S-adenosyl-L-methionine = 5-methyluridine(1939) in 23S rRNA + S-adenosyl-L-homocysteine + H(+)
- TrmJ, tRNA-C32,U32 (ribose-2'-O)-methylase TrmJ or a related methyltransferase (COG0565; EC 2.1.1.200): DD703_RS02915 (WP_012764201.1, 232 aa), DD703_RS13680 (WP_015854435.1, 244 aa)
  (1) cytidine(32) in tRNA + S-adenosyl-L-methionine = 2'-O-methylcytidine(32) in tRNA + S-adenosyl-L-homocysteine + H(+). (2) uridine(32) in tRNA + S-adenosyl-L-methionine = 2'-O-methyluridine(32) in tRNA + S-adenosyl-L-homocysteine + H(+)
- Dcm, tRNA-C38 C5-methylase DNMT2/TRDMT1 (COG0270; EC 2.1.1.204): DD703_RS00110 (WP_012763664.1, 465 aa)
  cytidine(38) in tRNA + S-adenosyl-L-methionine = 5-methylcytidine(38) in tRNA + S-adenosyl-L-homocysteine + H(+)
- CmoM, tRNA-U34 5-carboxymethoxyuridine methylase CmoM (COG2227; EC:2.1.1.-): DD703_RS05200 (WP_012764660.1, 244 aa), DD703_RS15300 (WP_194250204.1, 3251 aa), DD703_RS15500 (WP_015854780.1, 273 aa)
- TapT, tRNA-U47 aminocarboxypropyltransferase TapT (COG1187; EC:2.5.1.25): DD703_RS09625 (WP_012765536.1, 289 aa), DD703_RS10280 (WP_015853758.1, 208 aa), DD703_RS11725 (WP_015854042.1, 232 aa)
  a uridine in tRNA + S-adenosyl-L-methionine = a 3-[(3S)-3-amino-3-carboxypropyl]uridine in tRNA + S-methyl-5'-thioadenosine + H(+)
- TrmL, tRNA(Leu) C34 or U34 (ribose-2'-O)-methylase TrmL, contains SPOUT domain (COG0219; EC 2.1.1.207): DD703_RS19275 (WP_023638528.1, 154 aa)
  (1) cytidine(34) in tRNA + S-adenosyl-L-methionine = 2'-O-methylcytidine(34) in tRNA + S-adenosyl-L-homocysteine + H(+). (2) 5-carboxymethylaminomethyluridine(34) in tRNA(Leu) + S-adenosyl-L-methionine = 5-carboxymethylaminomethyl-2'-O-methyluridine(34) in tRNA(Leu) + S-adenosyl-L-homocysteine + H(+)
- TrmN6, tRNA1(Val) A37 N6-methylase TrmN6 (COG4123; EC 2.1.1.223): DD703_RS13880 (WP_015854475.1, 248 aa)
  adenosine(37) in tRNA1(Val) + S-adenosyl-L-methionine = N(6)-methyladenosine(37) in tRNA1(Val) + S-adenosyl-L-homocysteine + H(+)
- TrmO, tRNA (Thr-GGU) A37 N6-methylase (COG1720; EC 2.1.1.-): DD703_RS04370 (WP_012764502.1, 235 aa)
- Trm14, tRNA-G6 N2-methylase Trm14 (COG0116; EC 2.1.1.256): DD703_RS08230 (WP_012765263.1, 705 aa)
  guanosine(6) in tRNA + S-adenosyl-L-methionine = N(2)-methylguanosine(6) in tRNA + S-adenosyl-L-homocysteine + H(+)
- TruA, tRNA-U38,U39,U40 pseudouridine synthase TruA (COG0101; EC 5.4.99.12): DD703_RS12815 (WP_015854259.1, 275 aa)
  uridine(38/39/40) in tRNA = pseudouridine(38/39/40) in tRNA
- TruB, tRNA-U55 pseudouridine synthase TruB (COG0130; EC 5.4.99.25): DD703_RS16630 (WP_015855006.1, 318 aa)
  uridine(55) in tRNA = pseudouridine(55) in tRNA
- TruD, tRNA(Glu) U13 pseudouridine synthase TruD (COG0585; EC 5.4.99.27): DD703_RS04345 (WP_012764497.1, 357 aa)
  uridine(13) in tRNA = pseudouridine(13) in tRNA
Not found in this genome: Bud32 (COG3642), Pcc1 (COG2892), Trm11 (COG1041), CCA1 (COG1746), Cgi121 (COG1617), Gcd14 (COG2519), Pus10 (COG1258), SEN2 (COG1676), SelU (COG2603), Tan1 (COG1818), Thg1 (COG4021), TiaS (COG1571), TmcAL (COG1323), Trl1 (COG5324), Trm5 (COG2520), TrmFO (COG1206), CmoB (COG0500), TrmK (COG2384), TrmR (COG4122), TrmY (COG1901), Trm1 (COG1867), Trm10 (COG2419), Tyw1 (COG0731), Tyw3 (COG1590),  (COG2117)
